Organism: Brassica oleracea
Source: MapMan bin assignment (PLAZA 5.0)

Genes assigned to this bin (1):
- BolC2t10457H

MapMan bin: Photosynthesis > photophosphorylation > chlororespiration > NADH dehydrogenase-like (NDH) complex > subcomplex B > component PnsB5/NDH18
Identifier: 1.1.8.1.3.5
Parent bin: Photosynthesis > photophosphorylation > chlororespiration > NADH dehydrogenase-like (NDH) complex > subcomplex B
